# Integrated stress response (ISR) signaling pathway - Hydrogenimonas thermophila
KEGG pathway htm04156
Organism: Hydrogenimonas thermophila (Prokaryotes > Bacteria > Campylobacterota > Hydrogenimonas)
Projected from a reference pathway through KEGG orthologs, so not all of it need apply to this organism.
Class: Cellular Processes > Cell growth and death

Genes
htpG (RZR91_10610): molecular chaperone HtpG [K04079]
RZR91_04465: tRNA-Met [K14230]
RZR91_08160: tRNA-Met [K14230]
RZR91_09335: tRNA-Ile [K14230]
dnaK (RZR91_05325): molecular chaperone DnaK [K04043]
groL (RZR91_04480): chaperonin GroEL [K04077; EC 5.6.1.7]
